# Base excision repair - Sphingomonas hengshuiensis
KEGG pathway sphi03410
Organism: Sphingomonas hengshuiensis (Prokaryotes > Bacteria > Alphaproteobacteria > Sphingomonas)
Genes are placed on KEGG's reference pathway by orthology. The organism may not use every step.
Class: Genetic Information Processing > Replication and repair

Genes:
* TS85_01755: endonuclease III [K10773; EC 3.2.2.-, 4.2.99.18]
* TS85_20525: uracil-DNA glycosylase [K03648; EC 3.2.2.27]
* TS85_17940: adenine glycosylase [K03575; EC 3.2.2.31]
* TS85_13555: formamidopyrimidine-DNA glycosylase [K10563; EC 3.2.2.23, 4.2.99.18]
* TS85_16425: DNA glycosylase [K01247; EC 3.2.2.21]
* TS85_06095: hypothetical protein [K21929; EC 3.2.2.27]
* TS85_18440: DNA polymerase [K21929; EC 3.2.2.27]
* TS85_21625: uracil-DNA glycosylase [K21929; EC 3.2.2.27]
* TS85_09875: exodeoxyribonuclease III [K01142; EC 3.1.11.2]
* TS85_20165: exodeoxyribonuclease III [K01142; EC 3.1.11.2]
* TS85_22670: exodeoxyribonuclease III [K01142; EC 3.1.11.2]
* TS85_20290: DNA polymerase [K02335; EC 2.7.7.7]
* TS85_05400: recombinase RecJ [K07462; EC 3.1.-.-]
* TS85_23325: NAD-dependent DNA ligase LigA [K01972; EC 6.5.1.2]
